Organism: Brassica napus
Source: MapMan bin assignment (PLAZA 5.0)

Genes assigned to this bin (4):
A02p22860, A07p27110, C02p36680, C06p29850

MapMan bin: Cell wall organisation > pectin > rhamnogalacturonan II > biosynthesis > 2-keto-3-deoxymanno-octulosonic acid (KDO) biosynthesis > KDO-8-phosphate synthase
Identifier: 21.3.3.1.2.2
Parent bin: Cell wall organisation > pectin > rhamnogalacturonan II > biosynthesis > 2-keto-3-deoxymanno-octulosonic acid (KDO) biosynthesis
